Regulon: AT1G28160 targets
Species: Arabidopsis thaliana
Database: PlantRegMap
Family: ERF
Product: Integrase-type DNA-binding superfamily protein
Method: promoter motif matches that lie in conserved elements or pass the FunTFBS conservation filter

Targets with a functional binding site (FunTFBS) (453):
ABO5, ABR1, ACP3, ACS12, ADNT1, AGL30, AP1, ARO1, AT1G01448, AT1G02890, AT1G02960, AT1G05136, AT1G06200, AT1G06210, AT1G06840, AT1G08280, AT1G08845, AT1G11010, AT1G11020, AT1G11390, AT1G13810, AT1G14300, AT1G14310, AT1G14970, AT1G15825,
AT1G16740, AT1G18460, AT1G19485, AT1G20060, AT1G20065, AT1G20290, AT1G20480, AT1G21200, AT1G21528, AT1G23700, AT1G23890, AT1G25360, AT1G26160, AT1G26750, AT1G29320, AT1G31790, AT1G31835, AT1G31840, AT1G32610, AT1G32620, AT1G32630, AT1G33415, AT1G34020, AT1G34150, AT1G43245,
AT1G44542, AT1G47900, AT1G51370, AT1G51650, AT1G52930, AT1G53760, AT1G55880, AT1G55890, AT1G57720, AT1G58150, AT1G58684, AT1G58983, AT1G59885, AT1G61690, AT1G61700, AT1G62970, AT1G68140, AT1G69070, AT1G69300, AT1G71490, AT1G71730, AT1G71740, AT1G72090, AT1G73230, AT1G73940,
AT1G75340, AT1G75810, AT1G77170, AT1G77480, AT1G78840, AT1G79260, AT1G79290, AT2G02970, AT2G04540, AT2G07521, AT2G10608, AT2G12190, AT2G13422, AT2G16760, AT2G17705, AT2G17850, AT2G19410, AT2G20060, AT2G20280, AT2G20330, AT2G21290, AT2G21690, AT2G21700, AT2G21720, AT2G22400,
AT2G23118, AT2G25200, AT2G26810, AT2G30560, AT2G31018, AT2G31140, AT2G31920, AT2G32130, AT2G32160, AT2G33140, AT2G34290, AT2G35040, AT2G35050, AT2G35220, AT2G35945, AT2G37310, AT2G37320, AT2G37585, AT2G38330, AT2G38660, AT2G39020, AT2G39300, AT2G40020, AT2G40760, AT2G41130,
AT2G41945, AT2G41950, AT2G43140, AT2G43370, AT2G43930, AT2G44198, AT2G44200, AT2G44255, AT2G44730, AT2G44735, AT2G45685, AT2G46160, AT2G46900, AT3G01820, AT3G01920, AT3G01980, AT3G02740, AT3G03100, AT3G03230, AT3G04350, AT3G05110, AT3G05570, AT3G06470, AT3G07055, AT3G07300,
AT3G08910, AT3G08960, AT3G09720, AT3G09730, AT3G10680, AT3G10750, AT3G10860, AT3G11100, AT3G13700, AT3G15260, AT3G16740, AT3G17740, AT3G19630, AT3G22180, AT3G22470, AT3G23940, AT3G24860, AT3G25210, AT3G26490, AT3G26580, AT3G26700, AT3G27865, AT3G29305, AT3G29310, AT3G43574,
AT3G43590, AT3G45740, AT3G48237, AT3G49400, AT3G49410, AT3G49645, AT3G50140, AT3G50230, AT3G50825, AT3G51250, AT3G53890, AT3G57210, AT3G57570, AT3G58020, AT3G59068, AT3G62120, AT3G62810, AT4G01400, AT4G02250, AT4G03460, AT4G04614, AT4G06534, AT4G10030, AT4G13720, AT4G14145,
AT4G14310, AT4G15830, AT4G16510, AT4G17760, AT4G17920, AT4G18150, AT4G18230, AT4G18905, AT4G19150, AT4G19610, AT4G21110, AT4G21300, AT4G22000, AT4G24840, AT4G25210, AT4G26480, AT4G26490, AT4G28005, AT4G28010, AT4G28020, AT4G30010, AT4G30097, AT4G30990, AT4G31150, AT4G32160,
AT4G32510, AT4G32900, AT4G33905, AT4G37380, AT4G39590, AT5G01175, AT5G02815, AT5G02870, AT5G05550, AT5G06120, AT5G06210, AT5G07760, AT5G08139, AT5G09700, AT5G10130, AT5G10650, AT5G10900, AT5G10910, AT5G14850, AT5G16220, AT5G18180, AT5G19900, AT5G22340, AT5G23520, AT5G23535,
AT5G27390, AT5G27860, AT5G27950, AT5G28660, AT5G37310, AT5G37930, AT5G40520, AT5G40530, AT5G42140, AT5G42770, AT5G45790, AT5G46390, AT5G46650, AT5G47090, AT5G47435, AT5G48830, AT5G48835, AT5G49400, AT5G49700, AT5G51130, AT5G53010, AT5G53070, AT5G54860, AT5G55380, AT5G55580,
AT5G56140, AT5G57070, AT5G58410, AT5G59060, AT5G59070, AT5G59740, AT5G59770, AT5G59945, AT5G61170, AT5G63000, AT5G63010, AT5G63550, AT5G65170, AT5G67170, AT5G67200, AT5G67220, ATL43, ATSTE24, ATVPS33, BAM7, BIO2, BTF3, BZIP61, CAL, CER7,
CIB22, CIPK18, CP12-3, CPSF73-II, CYCP4;1, CYP97A3, DAA1, DHDPS1, DI21, DRB4, DRM2, ECR1, ECT3, EDA9, EIF2 BETA, EIF3E, ELF4, ELO3, ELP2, emb1974, emb2411, emb2734, emb2737, emb2742, EMB3129,
EMB3143, EMB93, ENO1, ERD9, EX1, FAC19, FBH4, FER3, FHIT, FLD, FOLB2, FRS5, FUT13, GCL2, GPAT6, GPCR, HAC5, HAM2, HAP6, HDA15, HEN2, HIT3, HSF1, HVA22H, HVA22K,
HY5, ICK1, ICK5, IMS1, INO80, KEA4, KRP6, LCL1, LSM3A, LSMT-L, MAA3, MAB1, MCM8, MED22B, MEE48, MIR158a, MIR414, MLO13, MLO9, MYB77, MYBR1, NAC015, NAGK, NAP7, NF-YC11,
NOL, NSN1, NTRC, ORA59, ORP1A, OTP43, OTP85, PAA1, PAB2, PABN1, PAP15, pde191, PDE320, PDF2, PDIL5-1, PEP, PERK14, PEX19-2, PGSIP6, PI-4KBETA2, PK1, PnsL2, PP2-B1, PPa3, PPT1,
PRA1.F4, PRHA, PRL1, PRORP2, PUB49, PUM1, PUM23, RAD23A, RAD51B, RBP47B, RECQL2, RHL2, RIBA3, RIN1, RKF2, RLK, RLK902, RMI1, RPB5E, RPI2, RPS14, RPS28, RRG, RRP41L, RVE8,
SAR1, SDH2-3, SEC8, SK21, SKIP5, SLO1, SMO2-2, SOX, SS4, STY1, STY2, SULA, SWI3C, SYP121, TEX1, TIM13, TSA1, TTN5, UCP3, UKL3, UMAMIT6, UNE11, UP6, VFB1, VPS15,
WIN1, XRN3, XXT4

Targets with a motif in a conserved element (1141):
AT3G06180, AT4G08580, AT3G56130, AT2G38430, AT1G63850, AT1G72530, BEH4, AT4G28362, PGPS2, AT5G53850, AT3G57980, AT2G35859, AT1G62780, NHL25, AT2G42240, HUB2, AT3G02650, AT1G03150, BETA-OHASE 1, AT2G19550, RTL1, AT3G49930, AT2G23321, AT5G57150, ERF38,
AT5G10710, OPT4, NDPK2, AT5G65495, AT5G14050, PUB23, AT3G01790, AT2G43720, PHR1, AT3G19360, CAT9, AT3G11960, AT3G07530, OVA1, AT5G58450, AT2G38680, AT5G11280, AT4G20790, AT2G03470, AT4G15010, AT5G13760, AT1G05840, SBI1, ISPF, AT5G24450,
PRMT10, AT3G02760, AT1G16570, NFD1, AT3G50880, ADR1-L2, AT1G79020, AT5G07960, AT2G35850, AT2G33420, AT5G44230, AT5G24170, BAS1, AT2G03667, HB-8, MYB11, AT5G35660, AT3G58450, AT4G25550, FUS5, AT1G65030, AT4G33355, AT1G18560, GLB1, AT1G73750,
ABCB12, AT3G29763, ITPK1, AT1G52220, AT5G18200, AT2G43460, AT5G10920, AT3G09500, RIBA2, AT3G45770, AMT1;4, NFXL2, AT1G03760, AT1G49150, TPR16, AT1G02740, NDL3, UBP7, AT1G02160, RUS6, AT2G24960, AT-HF, CAX2, APC7, AT4G27870,
AT5G01320, AT1G74270, emb1688, AT4G36580, AT1G14640, ORC3, AT5G26890, AT1G56085, AT1G74929, LINC1, BAG6, QQT1, AT5G51110, AT2G43120, AT3G26630, AT1G03650, AT3G06520, AT3G51325, AT5G66860, FtsHi1, AT1G18540, AT1G08390, AT1G12790, Fes1C, NAC077,
EMB2219, AT1G61415, AT3G62540, cpHsc70-2, AT2G27505, TAF15b, AT3G62470, AGP15, SEN1, AT-HSFA5, AT1G31410, AT3G07215, TSK, Tudor1, MGT7, BET10, AT2G47020, AT1G65080, AT4G16215, AT5G38212, QUA1, AT3G50800, AT3G01472, AT1G01910, AT1G72570,
AT3G45040, AT1G34360, AT3G16010, AT3G62450, ERL2, CBL3, AT5G05965, AT1G73820, PMDH2, HCEF1, AT5G65207, ATE2, CPK5, ATRAD17, AT3G55070, RAP2.9, AT4G00342, AT3G51980, AT5G01980, STV1, TRM10, AT3G25430, AT1G27570, LACS6, WTF1,
AT2G07640, VP2, 2-Cys Prx B, AT3G11800, AT3G47610, CFM2, AT3G56830, ORC5, AT4G00590, AT1G63550, AT1G09170, UBP17, NHL8, AT2G06960, AT4G30690, AT2G18400, AT1G78560, AT3G25716, AT3G18295, AT4G27090, AT5G51770, AT3G22100, AT1G19980, AT5G53440, AT3G09860,
AT1G14686, AT2G28790, AT1G30800, ATCG00930, AT3G21215, AT5G27990, AT1G78790, REV7, ARP5, AT2G18410, AT3G02420, GCH, AT2G19630, TET12, AT1G09195, FEI1, AT3G03150, AT5G66960, TAFII21, AT1G75210, AT2G30362, AT4G01865, MLH1, NAC070, EIF4B1,
AT5G21020, AT5G07140, PHOS32, POLD3, MS3, AT4G10750, PEX1, AT4G35730, ASA2, NIT4, PSAH-1, AT4G23820, AT3G01620, CML37, AT5G50230, AT5G56460, EMB2762, FH3, AT3G61800, AT1G08710, AT1G03140, TAF15, AT1G52750, AT1G31240, CCD7,
AT3G62500, AT5G13830, AT2G34970, AT1G14060, AT1G55265, AT1G52510, AT4G39986, AT3G60176, AT3G09630, MIR864, APG1, SECE1, AT4G36520, LHCB4.2, AT1G11125, CDPK6, AT3G01360, CNGC6, AT2G44040, AT1G56180, AT1G62790, PAR2, MYB42, LBD19, AT3G46450,
NF-YC1, AT3G61810, UMAMIT43-psi, AT3G08750, AT3G48810, AT5G44330, AT5G01940, AT1G70590, EIF2, HIT1, TAF6B, KDTA, UBC23, NET3A, BZIP53, AT4G02725, AT3G61100, MYB5, AT2G01810, EBS5, VHP2;2, HSBP, LOH1, RANGAP1, SCAR2,
AT5G11340, AT3G01800, CCS, AT1G48550, MSH4, PSAH2, AT1G71900, AT5G65305, AT2G25830, ASG3, AT2G27330, FLA10, UCH1, ABCB3, AT3G19620, AT5G47930, AT3G09410, MEKK1, FIO1, GSL11, RPL24A, AT2G35747, AT3G59980, EXO70D3, AT5G49560,
ATKDSA2, AT3G58110, AT1G35830, AT3G09670, ATBET12, AT5G55600, CRK24, AT5G16420, AT1G01920, HOS1, SHOT1, DRS1, AT3G04732, AT3G55160, AT3G11250, AT3G04160, AT5G15300, AT1G71350, AT1G30820, AT5G25080, SYN1, AT5G11330, FPA, TFIIS, AT5G61490,
AT5G17370, AT3G47836, AT1G44920, AT2G36430, AT5G19300, AT2G37240, HCF152, AT2G39805, AT1G63980, AT2G31725, AT2G21380, ACC1, AT3G19870, FLA20, AGO5, MBAC1, SC35, VHA-E2, U2A', IRX9-L, AT4G27510, AT4G11300, ATG10, AT3G05250, AT-IE,
AT5G01710, AT1G21610, DIS1, CSR1, AT1G44960, AT2G29820, AT1G54670, AT3G47010, AT4G13500, AT1G05380, CPK16, AT1G63390, AT3G62422, AT1G10720, AT5G18380, SIK1, AN, AT5G42120, AT3G41979, AT1G16650, AT5G02570, CSLG1, FIP2, AT1G30890, AT1G17330,
COS1, AT1G06470, PRMT3, AT1G33350, AT5G47360, CalS7, AT1G68770, DBP1, AT1G04840, RIE1, AT1G03810, ATG12A, FHY1, AT4G26542, AT5G51380, BARD1, CNGC18, AT4G39150, EMB3142, AT3G18880, AT2G24030, RAPTOR1, AT3G49100, FRL1, AT5G64730,
AT2G45530, AT3G17620, PP2-A1, AT1G74060, Tic20-I, HMGB2, CUL1, PNM1, AT2G03380, AT4G24070, AT4G35655, AT3G18430, AT4G20080, AT4G18400, PFK2, AT1G04720, AT3G62950, AT2G22530, FC1, AT4G15020, MEF29, AT1G23030, AT3G26480, GLT1, AT4G21065,
PTAC6, AT5G01970, AT1G72100, AT5G44450, AT1G29965, CH1, AT1G22860, AT1G65950, AT3G03610, AT1G11510, AT5G17410, AT2G37362, AT3G19274, AT1G21350, AT3G25160, AT4G15030, SHI, AT4G35380, AMK2, AT5G42950, AT3G62370, AT2G04845, AT1G79915, AT1G11740, AT4G08800,
AT5G18525, CEL5, AT3G61160, AT1G53330, AT5G25270, AT2G28600, AT2G04090, SD3, AT5G04810, NHL22, PFK6, AT1G75335, AT3G43410, AT5G64680, OCT3, AT5G55670, AT3G24040, RHB1A, OLEO1, EC1.4, AT1G07310, RABC2A, AT3G44010, AT3G47890, AT5G47690,
AT3G14120, AT5G33280, MGT5, AT1G49140, VPS35A, NDP1, AT1G71000, RUS1, CPB, P5CS1, IMD2, AT5G62900, AT4G01040, AT1G33250, NADK3, SSL3, AT5G60700, AT5G41650, AT2G40270, AT4G02820, AT4G35850, ALPHA-VPE, AT2G25640, AT4G27590, AT3G02080,
AT3G48490, APO4, AT3G09430, FLA13, SIB1, AT5G06360, AT2G44420, AT4G18815, CAT5, AT3G06320, AT3G06962, AT2G47310, TAS2, AT5G50890, AT5G64735, AT1G48560, SAR3, RAD54, AT1G51550, CRY3, SWC2, CGL1, AT1G14345, AT3G26360, EXO70B2,
AGC2-1, ATRPAC42, AT5G01712, UTR1, ATKRS-1, AT5G17360, HB-1, AT1G15240, SEC15B, SOS5, AT4G19190, GATA17, AT5G05510, AT5G08415, AT5G05910, AT2G24320, AT2G43110, AT5G58030, AT4G09649, AT2G01020, AT3G55780, AT1G23410, AT3G58600, AT5G15190, AT5G51960,
AT5G38220, EMB2261, AT2G39690, AT4G25410, EMB1968, AT4G25680, AT3G45880, AT2G17630, AT4G32960, Y14, PTP1, AT5G61412, VPS20.1, SDH4, AT1G54680, AT1G10652, AKR2, HB26, AT3G15200, AT5G61880, AT4G00305, AT5G55220, AT3G58660, AT4G27100, AT1G80720,
AT1G66510, WRKY25, TIC21, AT3G22980, AT5G28320, emb1473, AT5G19960, CYP86A1, AT4G23520, SNRK2.3, AT1G76590, AT3G10113, AT3G05350, SVR1, AT4G18460, MSH2, AT5G08090, ALG3, AT1G13820, AT3G50790, AT3G12385, ATOEP16-2, MMH-1, AT5G62580, KRP2,
AT3G51320, ATUBC2-1, AT5G62650, AT5G56745, ET2, AT3G01085, AT5G47180, AT4G01995, AT5G62840, AT1G16445, AT4G31250, NRAMP1, CKA3, LWD2, AT5G25070, AT3G15670, AT2G01710, AT2G32415, BIOF, AT5G53490, AT3G63480, AT5G15400, SDHAF2, AT4G36808, SETH3,
AT1G31870, AT1G61770, E1 ALPHA, Lhca6, AT4G06599, AT1G56080, ICME-LIKE2, AIRP2, ADS2, RBP45A, AT1G72030, AT5G05450, AT2G46120, PGM, M17, AT2G42670, PP7, AT5G49110, AT3G27240, SLD2, ULT1, FZL, NRPB2, AT2G44500, AAT,
PLS, AT3G29300, UGT71B1, AT2G17030, AOR, AT2G26355, MEF19, AT4G01990, AT2G35744, HA2, AT1G12800, AT5G02280, AT1G70630, AGD6, ASHR2, AT1G22320, AT3G48800, AT4G25300, LARP6c, AT3G48460, HAG1, AT1G67792, AT1G24350, DEAR2, AT3G61111,
NDL1, AT3G56870, AT5G57370, AT3G18410, AT5G55210, AT3G42660, PERK6, ENODL7, TOM22-V, IMPA-7, ABCG31, AT5G21378, AT5G07135, ILP1, AT4G25386, PSB27, ATMG00060, AT4G04940, AT5G51790, BS14A, AT1G49650, AT4G07950, AtPOT1b, CDF1, AT5G66430,
MOS7, TAP38, AT5G41761, CIL, LBD41, AT1G04945, EME1A, mtACP2, AT2G02400, AT3G17626, CLPR1, VAMP714, AT5G16235, AT1G08750, BBM, SETH5, AT5G67010, AT3G18291, AT5G46430, AT5G51900, AT1G73885, MAML-4, AT2G42020, AT1G23280, MYC3,
PPK1, AT1G33330, LPPbeta, GEK1, AT5G06670, AT3G53870, AT2G35490, AT2G41225, AT2G01060, AT5G16860, AT5G11960, AT4G30845, AT2G35140, AT3G20730, AT2G48080, AT5G41690, AT1G10310, AT5G02830, ATRER1C1, AT5G18540, MS5, AT3G62620, AT5G07980, GLCAK, VIP3,
AT3G55720, AT4G31430, AT1G75200, CLUB, AT2G42230, AT1G62590, NDB2, AT3G51140, AT1G65230, RAP2.7, MSH3, AT3G44190, AT5G38520, AT1G12030, MYB119, SK2, AT2G46200, ATMG01380, AT1G02870, AT2G43235, PREP2, EMB2752, AT1G02750, Tic22-III, AT1G57850,
AT3G02450, TOC1, NUDX1, AT3G11460, AT2G10550, AT3G11450, AT2G45315, AT1G02370, PAB7, AT2G46230, PA200, AT3G54750, AT5G39535, AT1G48640, TIM23-1, emb2731, AT5G67630, CBL, AT1G50510, AT3G07760, AT2G17020, AT4G38140, AT1G07119, AT2G03660, AT1G63400,
AT4G28430, NOXY38, AT5G08500, AT4G21720, AT3G13223, AT3G45050, AT1G18680, AT3G56120, AT2G05812, AT4G31880, AT4G26120, XRCC2, AT3G04780, AT1G76405, AT3G51135, AT4G01270, RLP51, AT1G62333, PEX13, AT4G33060, UPL1, AT3G10030, EDA12, AT1G10320, AT1G01890,
AT5G45740, AT1G51090, RBP47A, AT3G52860, AT1G33290, AT4G30680, FTRA2, AT3G60910, RBL2, rps19, RS2Z32, AT2G14830, AT5G10695, AT2G48100, PDCB5, AT3G58140, SDH7, AT5G27970, AT1G29250, AT3G12390, AT1G14780, AT1G08400, NF-YC4, AT2G04230, AT3G08740,
AT3G60670, AT1G65020, AT1G71850, VRN5, AT3G62710, FASS, AT1G30910, AT1G06720, AT1G79080, AT4G39404, AT3G18535, ATSUV3, AT5G48240, AT1G78990, MRH2, ER-ANT1, AT1G79075, ATCG01200, AT4G08460, AT1G22730, ITPK4, AT5G41640, PnsB1, AT4G31695, rpl22,
AT1G33360, UNE2, AT5G51140, AT5G14680, AT1G43860, AT4G19220, AT2G33847, AT4G40050, ATMG00360, AT3G29330, ALG12, AT2G01070, RPS2, AT3G49910, WOX11, LFR, AT4G00585, ATMG01370, AT2G23390, MAP65-5, AT1G12020, RAE1, BTI1, ACD1-LIKE, RS27A,
ESP1, ATXR5, SNRK2.2, AMT1;1, AT2G07763, AT3G61010, AT1G20691, AT5G65220, AT5G01780, AT3G47020, AT5G20790, AT3G45400, TIM17-1, AT3G06150, AT5G24640, MIR161, rps15ab, AT1G80750, XIF, AT1G02816, AT5G67411, AT2G41760, GIP1, AT5G65490, RALF23,
ATS1, AT5G38840, PAI1, GSTF7, AT4G38890, AT5G65400, PPa4, AT4G18465, PDE338, AT1G14810, AT5G05330, SK20, OCP3, AT5G08110, RPL27AB, AT3G47840, AT5G17270, AT4G02720, AT5G43590, AT4G20310, AT1G06730, AT5G05370, AT4G17085, PSAO, AT1G65550,
AT5G05670, SBE2.2, AT3G50130, AT1G08410, AT4G00895, AT3G09580, PP2-A15, SIP2, AT3G09680, AT4G14920, AT4G01897, AT2G39000, AT1G53325, AT5G58980, UMAMIT42, AT5G52960, ROS3, AT3G06970, CDI, AT3G54250, AT3G13500, LCV1, AT4G15810, ACR11, AT5G04520,
AT3G11640, BSK11, AT1G27213, ABCI20, AT2G43800, APX6, MES17, AT1G48950, AT4G23330, AT1G23750, AT3G62360, MAKR1, VPS35C, AT2G40660, AT2G19730, AT1G24360, AT1G63300, cPT4, AT3G01940, MYB122, AT2G20920, CFIM-25, PHB2, MRPL11, MES13,
AT5G64670, TOM2B, AT2G25800, PIP2;4, AT2G28920, DHAR3, AT5G36280, AT1G18280, AT1G70150, FBS4, AT5G57710, AT5G66840, AT4G24025, AT5G06980, AT4G24231, AT3G63400, AT2G18900, SERAT3;2, SDG20, AT4G39925, ATMG00140, AT5G04885, GXM2, AT1G23680, BGLU46,
AT1G49170, RS31a, AT2G27340, PUX5, AT1G13610, AT4G23930, AT4G26210, AT4G15820, CRF1, AT1G71370, DAU2, AT5G14820, AT1G73470, cPT9, AT3G58180, AT4G39345, AT2G27660, CYCP1;1, AT1G59359, AT4G10815, AT5G35930, AT3G50370, ETR1, AT2G20784, AT5G60963,
AT2G23070, TERT, PRA1.E, AT1G21770, PIMT2, AGO3, SBP1, AT5G13620, AT5G61865, AT1G66900, AT4G38120, SUVH3, AT3G56770, AT1G56500, AT5G48730, AT2G39518, FLU, AT3G03020, CS26, AT4G38932, AT4G23885, AT3G47675, AT1G50410, AT5G63690, ATMG00940,
EYE, AT4G27852, VPS45, MEF9, SKIP2, ABO6, GAUT3, LPA1, AT4G16710, LTPG1, SAF1, STIPL1, AT4G31810, AT1G29030, ABCB29, AT3G50651, AT3G19508, AT1G15900, AT5G06280, AT4G19390, AT5G49840, AT4G10740, NAC019, AT1G72020, SVL1,
AT4G33760, PRP39-2, CLE40, AT1G10330, AT3G12260, AT1G63490, MRL1, PIRL2, AT2G14255, AT4G34840, AT5G65445, AT2G30020, AT4G24030, AT1G74510, AT1G78250, AGL79
